Methylglyoxal degradation in Escovopsis weberi

Class: Secondary metabolite metabolism. Proteins placed by automatic annotation (unreviewed entries).

Sub-pathway: (R)-lactate from methylglyoxal
Step 2 of 2: hydroxyacylglutathione hydrolase (EC 3.1.2.6). Genes: ESCO_000457 (A0A0M9VT87)
  an S-(2-hydroxyacyl)glutathione + H2O = a 2-hydroxy carboxylate + glutathione + H(+) [RHEA:21864]

Not placed at a step:
Other members. Genes: ESCO_003861 (A0A0M8NA26)
